Organism: Brachypodium distachyon
Source: BrachypodiumCyc table of 20230103 (computationally predicted pathway/genome database)

Reaction steps:
1. campesterol <=> campest-4-en-3β-ol (EC 5.3.3.1)
   no enzyme is linked to this step in the database
2. campest-4-en-3β-ol + NAD+ => campest-4-en-3-one + NADH + H+ (EC 1.1.1.357)
   no enzyme is linked to this step in the database
3. H+ + campest-4-en-3-one + NADPH => (5α)-campestan-3-one + NADP+ (EC 1.3.1)
   no enzyme is linked to this step in the database
4. (5α)-campestan-3-one + a reduced two electron carrier => campestanol + an oxidized electron carrier (EC 1.1)
   no enzyme is linked to this step in the database
5. H+ + campestanol + dioxygen + NADPH => 6-deoxocathasterone + H2O + NADP+ (EC 1.14.13)
   enzyme: campestanol hydroxylase, encoded by Bradi1g69040, Bradi3g35840, Bradi5g12990
6. 6-deoxocathasterone + dioxygen + a reduced two electron carrier => 6-deoxoteasterone + H2O + an oxidized electron carrier (EC 1.14.99)
   enzyme: 6-deoxocathasterone hydroxylase, encoded by Bradi4g43110
7. 6-deoxoteasterone + an oxidized electron carrier => 3-dehydro-6-deoxoteasterone + a reduced two electron carrier (EC 1.1)
   no enzyme is linked to this step in the database
8. H+ + campesterol + dioxygen + NADPH => (22α)-hydroxy-campesterol + H2O + NADP+ (EC 1.14.13)
   enzyme: campesterol,NADPH:oxygen oxidoreductase, encoded by Bradi1g69040, Bradi3g35840, Bradi5g12990
9. (22α)-hydroxy-campesterol + an oxidized electron carrier => (22α)-hydroxy-campest-4-en-3-one + a reduced two electron carrier (EC 1.1.99)
   no enzyme is linked to this step in the database
10. H+ + (22α)-hydroxy-campest-4-en-3-one + NADPH => (22S,24R)-22-hydroxy-5α-ergostan-3-one + NADP+ (EC 1.3.1)
   no enzyme is linked to this step in the database
11. (22S,24R)-22-hydroxy-5α-ergostan-3-one + dioxygen + NADPH + H+ => 3-dehydro-6-deoxoteasterone + NADP+ + H2O (EC 1.14.13.112)
   enzyme: (22S)-22-hydroxy-5alpha-campestan-3-one C-23 hydroxylase, encoded by Bradi2g05980, Bradi2g33050
12. H+ + (22α)-hydroxy-campest-4-en-3-one + NADPH + dioxygen => (22R,23R)-22,23-dihydroxy-campest-4-en-3-one + NADP+ + H2O (EC 1.14.13)
   enzyme: (22S)-22-hydroxy-campest-4-en-3-one C-23 hydroxylase, encoded by Bradi2g05980, Bradi2g33050
   follows step 9
13. (22R,23R)-22,23-dihydroxy-campest-4-en-3-one + a reduced two electron carrier => 3-dehydro-6-deoxoteasterone + an oxidized electron carrier (EC 1.1)
   no enzyme is linked to this step in the database
14. 3-dehydro-6-deoxoteasterone + a reduced two electron carrier => 6-deoxotyphasterol + an oxidized electron carrier (EC 1.1)
   no enzyme is linked to this step in the database
   follows step 11, 7
15. a reduced two electron carrier + (22S,24R)-22-hydroxy-5α-ergostan-3-one => 3-epi-6-deoxocathasterone + an oxidized electron carrier (EC 1.1.99)
   no enzyme is linked to this step in the database
   follows step 10
16. H+ + 3-epi-6-deoxocathasterone + NADPH + dioxygen => 6-deoxotyphasterol + NADP+ + H2O (EC 1.14.13)
   enzyme: 3-epi-6-deoxocathasterone C-23 hydroxylase, encoded by Bradi2g05980, Bradi2g33050
17. 6-deoxotyphasterol + dioxygen + a reduced [NADPH-hemoprotein reductase] => 6-deoxocastasterone + H2O + an oxidized [NADPH-hemoprotein reductase] (EC 1.14.14)
   enzyme: 6-deoxotyphasterol C-23 hydroxylase, encoded by Bradi1g15030, Bradi2g05980, Bradi2g33050
   follows step 14
18. 6-deoxocastasterone + dioxygen + NADPH + H+ => 6α-hydroxy-castasterone + H2O + NADP+ (EC 1.14.13)
   no enzyme is linked to this step in the database
19. 6α-hydroxy-castasterone + NADP+ => castasterone + NADPH + H+ (EC 1.1.1)
   enzyme: castasterone synthase, encoded by Bradi5g03889
20. H+ + castasterone + NADPH + dioxygen => brassinolide + NADP+ + H2O (EC 1.14.13)
   enzyme: brassinolide synthase, encoded by Bradi5g03889

Genes (8): Bradi1g69040, Bradi3g35840, Bradi5g12990, Bradi4g43110, Bradi2g05980, Bradi2g33050, Bradi1g15030, Bradi5g03889

This is the pathway brassinolide biosynthesis II

Identifier: PWY-2582
Synonyms: brassinosteroid biosynthesis - C-22 oxidation branch
Pathway class: Brassinosteroid Biosynthesis
Linked pathways: 6-deoxotyphasterol -> brassinolide biosynthesis I
Evidence in the reference record: experimental
References: PMID 10377996, 12376657, 17138693

Summary (from the reference record of this pathway):
Brassinosteroids are steroidal hormones that regulate the growth and development of plants. Brassinosteroids are C27, C28 and C29 steroids depending on their C-24 alkyl substituents. More than 50 free, naturally occurring brassinosteroids have been identified in plants, of which brassinolide (BL) is the most biologically active C28, and together with its C28 congeners, is distributed widely in the plant kingdom [PMID 15012241]. The biosynthesis pathway of brassinolide was initially elucidated using cultured Catharanthus roseus cells. Extensive metabolic studies suggested parallel-branched brassinolide pathways, namely the early and late C-6 oxidation pathways [PMID 14502988]. It has been proposed that the late C-6 oxidation pathway plays a predominant role in the light, whereas the early C-6 oxidation pathway is dominant in the dark (see brassinosteroid biosynthesis I) [PMID 10982435]. Recent studies suggest that there is a crosstalk between these parallel pathways, implying that they are not totally autonomous. The operation of an early C-22 oxidation branch of the brassinosteroid biosynthetic pathway has also been demonstrated [PMID 12376657]. The existence of this alternative biosynthesis branch has been postulated from the study of the Arabidopsis thaliana sax1 and det2 mutants. This novel bypass pathway is composed of C22-hydroxylated compounds. The sax1 phenotype could be rescued by application of synthetic 22α-hydroxy-campest-4-en-3-one and 22α-hydroxy-5α-campestan-3-one. These compounds have since been detected in planta [PMID 12376657, 11489171]. This C22α-hydroxy pathway seems to be active in the dark as, under those conditions, its compounds can also phenotypically restore dwf4 and det2 [PMID 10377996]. The Arabidopsis DWF4 which encodes a CYP90B1 monooxygenase was subsequently cloned. In vitro kinetic analysis showed that the Km value for campesterol was 9 times lower than that for campestanol, and that the catalytic efficiency (Kcat/Km) for campesterol was 325 times higher than that for campestanol [PMID 16460510]. In Arabidopsis seedlings, the concentration of campesterol was found to be 58 times higher than that of campestanol. Taken together it suggests that campesterol is the major substrate of CYP90B1 and that the C-22 hydroxylation branch is the main route of brassinosteroid biosynthesis in plants (at least in Arabidopsis) [PMID 16460510]. Additional shortcuts by C-23 hydroxylation have also been detected recently [PMID 17138693].
